Organism: Phyllostachys edulis
Source: MosobambooCyc enzyme list, placed on PMN pathways by enzyme name (computationally predicted pathway/genome database)

Steps:
1. glycerone phosphate + NAD(P)H + H+ => sn-glycerol 3-phosphate + NAD(P)+ (EC 1.1.1.94)
   no enzyme is linked to this step in the database
2. an acyl-[acyl-carrier protein] + sn-glycerol 3-phosphate => a 2-lysophosphatidate + a soluble [acyl-carrier protein] (EC 2.3.1.15)
   enzyme: acyl-acp:sn-glycerol-3-phosphate 1-O-acyltransferase, encoded by PH02Gene27248, PH02Gene37836, PH02Gene40670, PH02Gene07711, PH02Gene14414, PH02Gene29237, PH02Gene48935, PH02Gene18306, PH02Gene31123, PH02Gene38993, PH02Gene10134, PH02Gene39638, PH02Gene12541, PH02Gene43261, PH02Gene43263, PH02Gene43266, PH02Gene23063, PH02Gene07405, PH02Gene12369, PH02Gene38850, PH02Gene03950, PH02Gene19433, PH02Gene20869, PH02Gene33911, PH02Gene39728, PH02Gene35866, PH02Gene41185, PH02Gene16754, PH02Gene50809, PH02Gene50961, PH02Gene11382, PH02Gene38766, PH02Gene38767, PH02Gene29747, PH02Gene44403, PH02Gene47331, PH02Gene48237, PH02Gene39283
3. a 2-lysophosphatidate + an acyl-[acyl-carrier protein] => a phosphatidate + a soluble [acyl-carrier protein] (EC 2.3.1.51)
   no enzyme is linked to this step in the database
4. CTP + a phosphatidate + H+ => a CDP-diacylglycerol + diphosphate (EC 2.7.7.41)
   enzyme: CTP:phosphatidate cytidyltransferase, encoded by PH02Gene00800, PH02Gene14612, PH02Gene10240, PH02Gene29848, PH02Gene06381, PH02Gene17586

Genes (44): PH02Gene27248, PH02Gene37836, PH02Gene40670, PH02Gene07711, PH02Gene14414, PH02Gene29237, PH02Gene48935, PH02Gene18306, PH02Gene31123, PH02Gene38993, PH02Gene10134, PH02Gene39638, PH02Gene12541, PH02Gene43261, PH02Gene43263, PH02Gene43266, PH02Gene23063, PH02Gene07405, PH02Gene12369, PH02Gene38850, PH02Gene03950, PH02Gene19433, PH02Gene20869, PH02Gene33911, PH02Gene39728, PH02Gene35866, PH02Gene41185, PH02Gene16754, PH02Gene50809, PH02Gene50961, PH02Gene11382, PH02Gene38766, PH02Gene38767, PH02Gene29747, PH02Gene44403, PH02Gene47331, PH02Gene48237, PH02Gene39283, PH02Gene00800, PH02Gene14612, PH02Gene10240, PH02Gene29848, PH02Gene06381, PH02Gene17586

The pathway described above is: CDP-diacylglycerol biosynthesis II

Identifier: PWY0-1319
Pathway class: CDP-diacylglycerol Biosynthesis
Part of: phosphatidylglycerol biosynthesis I (plastidic)
Linked pathways: glycerone phosphate -> glycolysis I (from glucose 6-phosphate); a CDP-diacylglycerol -> cardiolipin biosynthesis I -> phosphatidylserine and phosphatidylethanolamine biosynthesis I
Evidence in the reference record: experimental

Summary (from the reference record of this pathway):
This pathway occurs in the plastid. It supplies CDP-diacylglycerol for phosphatidylglycerol biosynthesis. Plastid envelop and thylakoid membranes are predominated by glycolipids. Phosphatidylglycerol is the the only phospholipid found in chloroplast thylakoids, and is critical for the structural and functional integrity of the thylakoid membranes. Note that this pathway is different from CDP-diacylglycerol biosynthesis I. For the two acyl transfer reactions, the acyl donors are acyl-ACP, not acyl-CoA. In this pathway, phosphatidylglycerol is assembled de novo from the newly synthesized fatty acids (acyl-ACPs) within the plastid. It is also referred as the prokaryotic pathway. In Arabidopsis, this pathway accounts for about 85% of phosphatidylglycerol in the plastid.
